Organism: Rhizobium rosettiformans. Proteins placed by automatic annotation (unreviewed entries).

Other members. Genes: acpP (HNR26_000114, A0A7W8MAG0), HNR26_003187 (A0A7W8MEB5)

Pathway: KDO(2)-lipid A biosynthesis (glycolipid biosynthesis) in Rhizobium rosettiformans.
